Peptidoglycan biosynthesis in Stylophora pistillata

Class: Cell wall biogenesis. Proteins placed by automatic annotation (unreviewed entries).

Other members. Genes: ftsW (AWC38_SpisGene24923, A0A2B4R147), ompA (AWC38_SpisGene24638, A0A2B4R5D5)
